Organism: Zestomonas carbonaria. Proteins placed by automatic annotation (unreviewed entries).

Sub-pathway: glycolate from 2-phosphoglycolate
Step 1 of 1: phosphoglycolate phosphatase (EC 3.1.3.18). Genes: gph_2 (PSEWESI4_02485, A0A7U7EQC5)
  2-phosphoglycolate + H2O = glycolate + phosphate [RHEA:14369]

Pathway: glycolate biosynthesis (organic acid metabolism) in Zestomonas carbonaria.
